One subsystem of EMBL GEMs Crocinitomix catalasitica ATCC 23190, a genome-scale metabolic model of Crocinitomix catalasitica ATCC 23190: 3 reactions and 1 gene.
The model file names no subsystems; reactions are grouped by the subsystem or pathway that their identifiers have in BiGG, VMH, KEGG or MetaCyc, so a group may be only a fragment of its pathway.

- H+ + NADPH + O2 + Stearoyl-CoA (n-C18:0CoA) -> 2 H2O + NADP+ + Octadecenoyl-CoA (n-C18:1CoA) in the cytosol. Stearoyl CoA desaturase  n C180CoA   n C181CoA (EC 1.14.19.1), no gene assigned.
- ATP + 9 CoA + 8 FAD + 8 H2O + 8 NAD+ + Octadecanoate (n-C18:0) -> 9 Acetyl-CoA + AMP + 8 FADH2 + 8 H+ + 8 NADH + Diphosphate in the cytosol. Fatty acid oxidation (octadecanoate), no gene assigned.
- Dodecanoate (n-C12:0) + 3 H+ + Malonyl-CoA + 2 NADPH -> CO2 + CoA + H2O + 2 NADP+ + Tetradecanoate (n-C14:0) in the cytosol. Fatty acid synthase  n C140 (EC 2.3.1.85), encoded by WP_027420607.1.

Subsystem: Fatty Acid Metabolism